Redox homeostasis > glutathione-based redox regulation > glutathione S-transferase activities > class theta glutathione S-transferase
Arabidopsis thaliana, MapMan bin assignment (PLAZA 5.0)

Identifier: 10.3.3.2
Parent bin: Redox homeostasis > glutathione-based redox regulation > glutathione S-transferase activities

Genes assigned to this bin (3):
- GSTT3 (glutathione S-transferase THETA 3)
- GSTT2 (glutathione S-transferase THETA 2)
- GSTT1 (glutathione S-transferase THETA 1)
